Organism: Mycobacterium kyorinense. Proteins placed by automatic annotation (unreviewed entries).

Sub-pathway: menaquinol from 1,4-dihydroxy-2-naphthoate
Step 1 of 2: 1,4-dihydroxy-2-naphthoate polyprenyltransferase (EC 2.5.1.74). Genes: menA (AWC14_13815, A0A1X1XGK6)
  an all-trans-polyprenyl diphosphate + 1,4-dihydroxy-2-naphthoate + H(+) = a 2-demethylmenaquinol + CO2 + diphosphate [RHEA:26478]
Step 2 of 2: demethylmenaquinone methyltransferase (EC 2.1.1.163). Genes: menG (AWC14_13975, A0A1X1XGM2)
  a 2-demethylmenaquinol + S-adenosyl-L-methionine = a menaquinol + S-adenosyl-L-homocysteine + H(+) [RHEA:42640]

Not placed at a step:
Member: o-succinylbenzoate synthase (EC 4.2.1.113). Genes: menC (AWC14_13925, A0A1X1XGY7)
  (1R,6R)-6-hydroxy-2-succinyl-cyclohexa-2,4-diene-1-carboxylate = 2-succinylbenzoate + H2O [RHEA:10196]
Member: 2-succinyl-5-enolpyruvyl-6-hydroxy-3-cyclohexene-1-carboxylic-acid synthase (EC 2.2.1.9). Genes: menD (AWC14_13950, A0A1X1XGW1)
  isochorismate + 2-oxoglutarate + H(+) = 5-enolpyruvoyl-6-hydroxy-2-succinyl-cyclohex-3-ene-1-carboxylate + CO2 [RHEA:25593]
Member: 1,4-dihydroxy-2-naphthoyl-CoA synthase (EC 4.1.3.36). Genes: menB (AWC14_13895, A0A1X1XH02)
  2-succinylbenzoyl-CoA + H(+) = 1,4-dihydroxy-2-naphthoyl-CoA + H2O [RHEA:26562]
Other members. Genes: AWC14_09085 (A0A1X1XPW9)

Pathway: menaquinone biosynthesis (quinol/quinone metabolism) in Mycobacterium kyorinense.
